1,4-dihydroxy-2-naphthoate biosynthesis in Calditerricola satsumensis

Class: Quinol/quinone metabolism. Proteins placed by automatic annotation (unreviewed entries).

Other members. Genes: menC (GCM10007043_01300, A0A8J3FCF4)
